A KEGG organism pathway
Organism: Acidihalobacter ferrooxydans (Prokaryotes > Bacteria > other Gammaproteobacteria > Acidihalobacter)
The steps and any description are KEGG's general ones. This genome's genes are matched to them by orthology.

## Reactions
  L-Aspartate => 4-Phospho-L-aspartate. ATP + L-Aspartate <=> ADP + 4-Phospho-L-aspartate (R00480, EC 2.7.2.4). Catalysed by aspartate kinase: BW247_03330.
  Sulfate => Adenylyl sulfate. ATP + Sulfate <=> Diphosphate + Adenylyl sulfate (R00529, EC 2.7.7.4). Catalysed by sulfate adenylyltransferase: BW247_11265.
  Pyruvate + L-Aspartate 4-semialdehyde => (2S,4S)-4-Hydroxy-2,3,4,5-tetrahydrodipicolinate. L-Aspartate 4-semialdehyde + Pyruvate <=> (2S,4S)-4-Hydroxy-2,3,4,5-tetrahydrodipicolinate + H2O (R10147, EC 4.3.3.7). Catalysed by 4-hydroxy-tetrahydrodipicolinate synthase: BW247_13065.
  (2S,4S)-4-Hydroxy-2,3,4,5-tetrahydrodipicolinate => 2,3,4,5-Tetrahydrodipicolinate. 2,3,4,5-Tetrahydrodipicolinate + NAD+ + H2O <=> (2S,4S)-4-Hydroxy-2,3,4,5-tetrahydrodipicolinate + NADH + H+ (R04198, EC 1.17.1.8). Catalysed by 4-hydroxy-tetrahydrodipicolinate reductase: BW247_03285.
  (2S,4S)-4-Hydroxy-2,3,4,5-tetrahydrodipicolinate => 2,3,4,5-Tetrahydrodipicolinate. 2,3,4,5-Tetrahydrodipicolinate + NADP+ + H2O <=> (2S,4S)-4-Hydroxy-2,3,4,5-tetrahydrodipicolinate + NADPH + H+ (R04199, EC 1.17.1.8). Catalysed by 4-hydroxy-tetrahydrodipicolinate reductase: BW247_03285.

## Other genes on the map
  BW247_09810: aspartate-semialdehyde dehydrogenase [K00133; EC 1.2.1.11]

This pathway is Monobactam biosynthesis - Acidihalobacter ferrooxydans.
KEGG pathway afy00261
Class: Metabolism > Biosynthesis of other secondary metabolites
